# Steroid biosynthesis - Microcystis panniformis
KEGG pathway mpk00100
Organism: Microcystis panniformis (Prokaryotes > Bacteria > Cyanobacteriota > Microcystis)
Genes are placed on KEGG's reference pathway by orthology. The organism may not use every step.
Class: Metabolism > Lipid metabolism

Reactions
  trans,trans-Farnesyl diphosphate => Presqualene diphosphate. 2 trans,trans-Farnesyl diphosphate <=> Diphosphate + Presqualene diphosphate (R00702, EC 2.5.1.21). Catalysed by farnesyl-diphosphate farnesyltransferase: VL20_3202.
  Presqualene diphosphate => Squalene. Presqualene diphosphate + NADPH + H+ <=> Diphosphate + Squalene + NADP+ (R02872, EC 2.5.1.21). Catalysed by farnesyl-diphosphate farnesyltransferase: VL20_3202.
